Organism: Acidocella MX-AZ03, genome GCF_027626035.1 (Alphaproteobacteria); 1 of 33 orthologous groups of one pathway present.

- Rpl7Ae, Ribosomal protein L7Ae (RNA K-turn-binding protein) (COG1358): GT370_RS17595 (WP_270183472.1, 169 aa)
Not found in this genome: RPP1A (COG2058), RPL13 (COG4352), RPL14A (COG2163), RPL15A (COG1632), RPL18A (COG1727), RPL19A (COG2147), RPL20A (COG2157), RPL21A (COG2139), RPL24A (COG2075), RPL30E (COG1911), RPL31A (COG2097), Rpl32e (COG1717), RPL34A (COG2174), Rpl35A (COG2451), RPL43A (COG1997), RPL37A (COG2126), RPL39 (COG2167), RPL40A (COG1552), RPL42A (COG1631), RPS3A (COG1890), RPS4A (COG1471), RPS6A (COG2125), RPS8A (COG2007), RPS17A (COG1383), RPS19A (COG2238), RPS24A (COG2004), RPS25 (COG4901), RPS26B (COG4830), RPS27ae (COG1998), RPS27A (COG2051), RPS28A (COG2053), RPS30 (COG4919)

Pathway or system: Archaeal ribosomal proteins.
